A KEGG organism pathway
Organism: Penaeus chinensis (fleshy prawn) (Eukaryotes > Animals > other Arthropods > Crustaceans)
Derived from the reference map by orthology, which does not show that the pathway is active here.

## Reaction sequence 1
(1) Uracil <=> 5,6-Dihydrouracil. 5,6-Dihydrouracil + NADP+ <=> Uracil + NADPH + H+ (R00978, EC 1.3.1.2). Catalysed by dihydropyrimidine dehydrogenase (NADP+): su(r) (125047532).
(2) 5,6-Dihydrouracil <=> 3-Ureidopropionate. 5,6-Dihydrouracil + H2O <=> 3-Ureidopropionate (R02269, EC 3.5.2.2). Catalysed by dihydropyrimidinase: CRMP (125046049).
(3) 3-Ureidopropionate <=> beta-Alanine. 3-Ureidopropionate + H2O <=> beta-Alanine + CO2 + Ammonia (R00905, EC 3.5.1.6). Catalysed by beta-ureidopropionase: 125046600.
(4) New starting compound: Thymine => (R)-5,6-Dihydrothymine. (R)-5,6-Dihydrothymine + NADP+ <=> Thymine + NADPH + H+ (R01415, EC 1.3.1.2). Catalysed by dihydropyrimidine dehydrogenase (NADP+): su(r).
(5) (R)-5,6-Dihydrothymine => (R)-3-Ureidoisobutyrate. (R)-5,6-Dihydrothymine + H2O <=> (R)-3-Ureidoisobutyrate (R03055, EC 3.5.2.2). Catalysed by dihydropyrimidinase: CRMP.
(6) (R)-3-Ureidoisobutyrate => (R)-3-Amino-2-methylpropanoate. (R)-3-Ureidoisobutyrate + H2O <=> (R)-3-Amino-2-methylpropanoate + CO2 + Ammonia (R04666, EC 3.5.1.6). Catalysed by beta-ureidopropionase: 125046600.

## Reaction sequence 2 (genes listed for only part of it)
(1) Propanoyl-CoA <=> Propenoyl-CoA. Electron-transferring flavoprotein + Propanoyl-CoA <=> Reduced electron-transferring flavoprotein + Propenoyl-CoA (R04432, EC 1.3.8.1). Catalysed by butyryl-CoA dehydrogenase: Arc42 (125038733). Alternatively: Propanoyl-CoA + Oxygen <=> Propenoyl-CoA + Hydrogen peroxide (R12356, EC 1.3.3.6). Catalysed by acyl-CoA oxidase: 125025385, 125025497, 125039773, 125040653, 125047784.
(2) Propenoyl-CoA <=> 3-Hydroxypropionyl-CoA. 3-Hydroxypropionyl-CoA <=> Propenoyl-CoA + H2O (R03045, EC 4.2.1.17). Catalysed by enoyl-CoA hydratase: Echs1 (125046204); enoyl-CoA hydratase / long-chain 3-hydroxyacyl-CoA dehydrogenase: Mtpalpha (125039425).
(3) 3-Hydroxypropionyl-CoA <=> 3-Hydroxypropanoate. 3-Hydroxypropanoate + CoA <=> 3-Hydroxypropionyl-CoA + H2O (R03158, EC 3.1.2.4). Catalysed by 3-hydroxyisobutyryl-CoA hydrolase: Hibch (125045532).
(4) 3-Hydroxypropanoate <=> 3-Oxopropanoate. Reaction R01608. No gene is listed for this step.
(5) 3-Oxopropanoate => Acetyl-CoA. 3-Oxopropanoate + CoA + NAD+ <=> Acetyl-CoA + CO2 + NADH + H+ (R00705, EC 1.2.1.18, 1.2.1.27). Catalysed by malonate-semialdehyde dehydrogenase (acetylating) / methylmalonate-semialdehyde dehydrogenase: 125033370. Alternatively: 3-Oxopropanoate + CoA + NADP+ <=> Acetyl-CoA + CO2 + NADPH + H+ (R00706, EC 1.2.1.18). Catalysed by malonate-semialdehyde dehydrogenase (acetylating) / methylmalonate-semialdehyde dehydrogenase: 125033370.

## Further reactions
* beta-Alanine <=> 3-Oxopropanoate. beta-Alanine + 2-Oxoglutarate <=> 3-Oxopropanoate + L-Glutamate (R00908, EC 2.6.1.19). Catalysed by 4-aminobutyrate aminotransferase / (S)-3-amino-2-methylpropionate transaminase: Gabat (125030787).
* Carnosine => beta-Alanine + L-Histidine. Carnosine + H2O <=> beta-Alanine + L-Histidine (R01166, EC 3.4.13.18). Catalysed by cytosolic nonspecific dipeptidase: Cndp2 (125028999).
* L-Aspartate => beta-Alanine. L-Aspartate <=> beta-Alanine + CO2 (R00489, EC 4.1.1.11, 4.1.1.15). Catalysed by glutamate decarboxylase: Gad1 (125025155); sulfinoalanine decarboxylase / aspartate 1-decarboxylase: 125042582, 125046029, 125046146.
* Malonyl-CoA => Acetyl-CoA. Malonyl-CoA <=> Acetyl-CoA + CO2 (R00233, EC 4.1.1.9). Catalysed by malonyl-CoA decarboxylase: 125029171.
* Spermine => Spermidine + 3-Aminopropanal. Spermine + Oxygen + H2O <=> Spermidine + 3-Aminopropanal + Hydrogen peroxide (R09076, EC 1.5.3.16). Catalysed by spermine oxidase: 125036931, 125037033, 125037057, 125037093.
* 3-Aminopropanal => beta-Alanine. 3-Aminopropanal + NAD+ + H2O <=> beta-Alanine + NADH + H+ (R00904, EC 1.2.1.3, 1.2.1.5). Catalysed by aldehyde dehydrogenase (NAD+): Aldh (125029622), 125030608, 125045456; aldehyde dehydrogenase (NAD(P)+): 125029556, 125031807, 125036515; aldehyde dehydrogenase family 9 member A1: 125024670; aldehyde dehydrogenase family 7 member A1: Aldh7A1 (125041933).
* 4-Aminobutyraldehyde => 4-Aminobutanoate. 4-Aminobutyraldehyde + NAD+ + H2O <=> 4-Aminobutanoate + NADH + H+ (R02549, EC 1.2.1.3). Catalysed by aldehyde dehydrogenase (NAD+): Aldh, 125030608, 125045456; aldehyde dehydrogenase family 9 member A1: 125024670; aldehyde dehydrogenase family 7 member A1: Aldh7A1.

Name of this pathway: beta-Alanine metabolism - Penaeus chinensis (fleshy prawn)
KEGG pathway pchn00410
Class: Metabolism > Metabolism of other amino acids

## Modules complete in this genome
* Pyrimidine degradation, uracil => beta-alanine, thymine => 3-aminoisobutanoate (M00046)
